# Predicted complex POU3F1-SSU72
Organism: Homo sapiens
Complex Portal accession: CPX-18130

Components:
1. POU3F1 (POU domain, class 3, transcription factor 1, UniProt Q03052)
2. SSU72 (RNA polymerase II subunit A C-terminal domain phosphatase SSU72, UniProt Q9NP77)

hu.MAP: huMAP3_02056.1
Evidence: machine learning method evidence used in automatic assertion (ECO:0008004)